One subsystem of EMBL GEMs Propionimicrobium lymphophilum DSM 4903, a genome-scale metabolic model of Propionimicrobium lymphophilum DSM 4903: 9 reactions and 8 genes.
The model file names no subsystems; reactions are grouped by the subsystem or pathway that their identifiers have in BiGG, VMH, KEGG or MetaCyc, so a group may be only a fragment of its pathway.

- 2-Dehydro-3-deoxy-D-gluconate 6-phosphate -> Glyceraldehyde 3-phosphate + Pyruvate in the cytosol. 2-dehydro-3-deoxy-phosphogluconate aldolase (EC 4.1.2.55), no gene assigned.
- Glyceraldehyde 3-phosphate + Sedoheptulose 7-phosphate <-> D-Erythrose 4-phosphate + D-Fructose 6-phosphate in the cytosol. Transaldolase (EC 2.2.1.2), encoded by WP_028822354.1.
- D-Erythrose 4-phosphate + D-Xylulose 5-phosphate <-> D-Fructose 6-phosphate + Glyceraldehyde 3-phosphate in the cytosol. Transketolase (EC 2.2.1.1), encoded by WP_028821561.1.
- Alpha-D-Ribose 5-phosphate + D-Xylulose 5-phosphate <-> Glyceraldehyde 3-phosphate + Sedoheptulose 7-phosphate in the cytosol. Transketolase (EC 2.2.1.1), encoded by WP_028821561.1.
- D-Glucose 6-phosphate + Nicotinamide adenine dinucleotide phosphate <-> 6-phospho-D-glucono-1,5-lactone + H+ + Nicotinamide adenine dinucleotide phosphate - reduced in the cytosol. Glucose 6-phosphate dehydrogenase (EC 1.1.1.49), encoded by WP_028822353.1.
- 6-phospho-D-glucono-1,5-lactone + H2O -> 6-Phospho-D-gluconate + H+ in the cytosol. 6-phosphogluconolactonase (EC 3.1.1.31), encoded by WP_028822352.1.
- 6-Phospho-D-gluconate + Nicotinamide adenine dinucleotide phosphate -> CO2 + Nicotinamide adenine dinucleotide phosphate - reduced + D-Ribulose 5-phosphate in the cytosol. Phosphogluconate dehydrogenase (EC 1.1.1.44), encoded by WP_028822402.1.
- D-Ribulose 5-phosphate <-> D-Xylulose 5-phosphate in the cytosol. Ribulose 5-phosphate 3-epimerase (EC 5.1.3.1), encoded by WP_028822501.1.
- Alpha-D-Ribose 5-phosphate <-> D-Ribulose 5-phosphate in the cytosol. Ribose-5-phosphate isomerase (EC 5.3.1.6), encoded by WP_016455214.1 or WP_016456524.1.

Subsystem: Pentose phosphate pathway